Protoheme biosynthesis in Rosistilla ulvae

Class: Porphyrin-containing compound metabolism. Proteins placed by automatic annotation (unreviewed entries).

Sub-pathway: protoheme from protoporphyrin-IX
Step 1 of 1: protoporphyrin ferrochelatase (EC 4.98.1.1); coproporphyrin ferrochelatase (EC 4.99.1.9). Genes: hemH (EC9_13820, A0A517LX44)
  heme b + 2 H(+) = protoporphyrin IX + Fe(2+) [RHEA:22584]
  Fe-coproporphyrin III + 2 H(+) = coproporphyrin III + Fe(2+) [RHEA:49572]

Not placed at a step:
Member: coproporphyrinogen III oxidase (coproporphyrin-forming) (EC 1.3.3.15). Genes: hemY_1 (EC9_10220, A0A517LW52)
  coproporphyrinogen III + 3 O2 = coproporphyrin III + 3 H2O2 [RHEA:43436]
